Organism: Caulochytrium protostelioides. Proteins placed by automatic annotation (unreviewed entries).

Sub-pathway: 7,8-dihydrofolate from 2-amino-4-hydroxy-6-hydroxymethyl-7,8-dihydropteridine diphosphate and 4-aminobenzoate
Step 1 of 2: dihydropteroate synthase (EC 2.5.1.15); 2-amino-4-hydroxy-6-hydroxymethyldihydropteridine diphosphokinase (EC 2.7.6.3). Genes: CXG81DRAFT_2356 (A0A4P9XA32)
  (7,8-dihydropterin-6-yl)methyl diphosphate + 4-aminobenzoate = 7,8-dihydropteroate + diphosphate [RHEA:19949]
  6-hydroxymethyl-7,8-dihydropterin + ATP = (7,8-dihydropterin-6-yl)methyl diphosphate + AMP + H(+) [RHEA:11412]

Not placed at a step:
Other members. Genes: CXG81DRAFT_12583 (A0A4P9X7N9)

Pathway: tetrahydrofolate biosynthesis (cofactor biosynthesis) in Caulochytrium protostelioides.
